Organism: Digitaria exilis

Inferred computationally, by protein orthology, from the curated rice pathway; names of forms and residue numbers follow that pathway's proteins.

Steps, following the curated links (steps without a link are placed after those that make their inputs):

(1) Conversion of InsP3 into InsP4
I(3,4,6)P3 + ATP → I(3,4,5,6)P4 + ADP
Location: cytosol
Catalyst: ITPK, inositol-1,3,4-trisphosphate 5-kinase activity (EC 2.7.1.159)
Where:
  I(3,4,6)P3 = 1D-myo-inositol 3,4,6-trisphosphate
  I(3,4,5,6)P4 = 1D-myo-inositol 3,4,5,6-tetrakisphosphate(8-)
  ITPK = any of Homologues of ITPK1, Homologues of ITPK3, Homologues of ITPK6
  Homologues of ITPK1 = any of Dexi9A01G0027370, Dexi9B01G0026380
  Homologues of ITPK3 = any of Dexi9A01G0010530, Dexi9B01G0010080
  Homologues of ITPK6 = any of Dexi2A01G0023500, Dexi2B01G0022130
Next: step 2

(2) Conversion of InsP4 into InsP5
I(3,4,5,6)P4 + ATP → I(1,3,4,5,6)P5 + ADP
Location: cytosol
Catalyst: ITPK, inositol-3,4,5,6-tetrakisphosphate 1-kinase activity (EC 2.7.1.134)
Where:
  I(1,3,4,5,6)P5 = myo-inositol 1,3,4,5,6-pentakisphosphate(10-)

(3) Conversion of Glu-6P into Inositol-3P
Glc6P → I3P
Location: cytosol
Catalyst: Homologues of MIPS1, inositol-3-phosphate synthase activity (EC 5.5.1.4)
Where:
  Glc6P = D-glucopyranose 6-phosphate
  I3P = 1D-myo-inositol 3-phosphate
  Homologues of MIPS1 = any of Dexi9B01G0043770, Dexi9A01G0044510

(4) Conversion of Myo-Inositol into Inositol-3P
Ins + ATP → I3P + ADP
Location: cytosol
Catalyst: Dexi2B01G0026340, inositol 3-kinase activity (EC 2.7.1.64)
Where:
  Ins = myo-inositol

Members (9): Dexi2A01G0023500, Dexi2B01G0022130, Dexi2B01G0026340, Dexi9A01G0010530, Dexi9A01G0027370, Dexi9A01G0044510, Dexi9B01G0010080, Dexi9B01G0026380, Dexi9B01G0043770

These steps make up the pathway: Phytic acid biosynthesis (lipid-independent)
Plant Reactome R-DEX-1119434; GO: obsolete myo-inositol hexakisphosphate biosynthetic process, lipid-independent (GO:0033548)

Parent pathway: Phytic acid biosynthesis